Riboflavin biosynthesis in Pseudooceanicola sediminis

Class: Cofactor biosynthesis. Proteins placed by automatic annotation (unreviewed entries).

Sub-pathway: 2-hydroxy-3-oxobutyl phosphate from D-ribulose 5-phosphate
Step 1 of 1: 3,4-dihydroxy-2-butanone-4-phosphate synthase (EC 4.1.99.12). Genes: ribB (DL237_08730, A0A399J1B8)
  D-ribulose 5-phosphate = (2S)-2-hydroxy-3-oxobutyl phosphate + formate + H(+) [RHEA:18457]

Sub-pathway: 5-amino-6-(D-ribitylamino)uracil from GTP
Step 1 of 4: GTP cyclohydrolase II (EC 3.5.4.25). Genes: ribA (DL237_12575, A0A399IZ57)
  GTP + 4 H2O = 2,5-diamino-6-hydroxy-4-(5-phosphoribosylamino)-pyrimidine + formate + 2 phosphate + 3 H(+) [RHEA:23704]
Step 2 of 4: diaminohydroxyphosphoribosylaminopyrimidine deaminase (EC 3.5.4.26); 5-amino-6-(5-phosphoribosylamino)uracil reductase (EC 1.1.1.193). Genes: ribD (DL237_08765, A0A399J4E0)
  2,5-diamino-6-hydroxy-4-(5-phosphoribosylamino)-pyrimidine + H2O + H(+) = 5-amino-6-(5-phospho-D-ribosylamino)uracil + NH4(+) [RHEA:21868]
  5-amino-6-(5-phospho-D-ribitylamino)uracil + NADP(+) = 5-amino-6-(5-phospho-D-ribosylamino)uracil + NADPH + H(+) [RHEA:17845]

Sub-pathway: riboflavin from 2-hydroxy-3-oxobutyl phosphate and 5-amino-6-(D-ribitylamino)uracil
Step 1 of 2: 6,7-dimethyl-8-ribityllumazine synthase (EC 2.5.1.78). Genes: ribH (DL237_08725, A0A399J5I7)
  (2S)-2-hydroxy-3-oxobutyl phosphate + 5-amino-6-(D-ribitylamino)uracil = 6,7-dimethyl-8-(1-D-ribityl)lumazine + phosphate + 2 H2O + H(+) [RHEA:26152]

Not placed at a step:
Other members. Genes: DL237_05755 (A0A399J6N3)
